# beta-Alanine metabolism - Oxalobacter aliiformigenes
KEGG pathway oal00410
Organism: Oxalobacter aliiformigenes (Prokaryotes > Bacteria > Betaproteobacteria > Oxalobacter)
Projected from a reference pathway through KEGG orthologs, so not all of it need apply to this organism.
Class: Metabolism > Metabolism of other amino acids

Reactions:
- beta-Alanine => Pantothenate. ATP + (R)-Pantoate + beta-Alanine <=> AMP + Diphosphate + Pantothenate (R02473, EC 6.3.2.1). Catalysed by pantoate--beta-alanine ligase: panC (NB647_03730).
- L-Aspartate => beta-Alanine. L-Aspartate <=> beta-Alanine + CO2 (R00489, EC 4.1.1.11, 4.1.1.15). Catalysed by aspartate 1-decarboxylase: NB647_02410; glutamate decarboxylase: NB647_08740.
- 5,6-Dihydrouracil <=> Uracil. 5,6-Dihydrouracil + NAD+ <=> Uracil + NADH + H+ (R00977, EC 1.3.1.1). Catalysed by dihydropyrimidine dehydrogenase (NAD+) subunit PreT: NB647_04510; dihydropyrimidine dehydrogenase (NAD+) subunit PreA: preA (NB647_04505).
- 3-Aminopropanal => beta-Alanine. 3-Aminopropanal + NAD+ + H2O <=> beta-Alanine + NADH + H+ (R00904, EC 1.2.1.3). Catalysed by aldehyde dehydrogenase (NAD+): NB647_09745.
- 4-Aminobutyraldehyde => 4-Aminobutanoate. 4-Aminobutyraldehyde + NAD+ + H2O <=> 4-Aminobutanoate + NADH + H+ (R02549, EC 1.2.1.3). Catalysed by aldehyde dehydrogenase (NAD+): NB647_09745.
